One subsystem of Gut microbiome atlas model msp_1400, a genome-scale metabolic model of unclassified Catabacter (metagenomic species pangenome msp_1400): 5 reactions.
The model file names no subsystems; reactions are grouped by the subsystem or pathway that their identifiers have in BiGG, VMH, KEGG or MetaCyc, so a group may be only a fragment of its pathway.

1. L-Lysine 2,3-aminomutase, EC 5.4.3.2
   L-Lysine <=> L-beta-Lysine  (cytosol)

2. (3S)-3,6-Diaminohexanoate 5,6-aminomutase, EC 5.4.3.3
   L-beta-Lysine <=> (3S,5S)-3,5-Diaminocaproate  (cytosol)

3. L-Lysine carboxy-lyase, EC 4.1.1.18
   L-Lysine + H+ => CO2 + Cadaverine  (cytosol)

4. Butanoyl-CoA:acetoacetate CoA-transferase, EC 2.8.3.9
   Butyryl-CoA + Acetoacetate <=> Butyrate + Acetoacetyl-CoA  (cytosol)

5. L-erythro-3,5-diaminohexanoate:NAD+ oxidoreductase (deaminating), EC 1.4.1.11
   NADH + NH3 + H+ + (S)-5-Amino-3-oxohexanoate => H2O + NAD + (3S,5S)-3,5-Diaminocaproate  (cytosol)

Subsystem: Lysine degradation